A KEGG organism pathway
Organism: Cognatishimia activa (Prokaryotes > Bacteria > Alphaproteobacteria > Cognatishimia)
The steps and any description are KEGG's general ones. This genome's genes are matched to them by orthology.
Only part of this genome's gene assignments is listed here.

## Reactions
UDP-N-acetyl-alpha-D-glucosamine => UDP-N-acetyl-3-(1-carboxyvinyl)-D-glucosamine. Phosphoenolpyruvate + UDP-N-acetyl-alpha-D-glucosamine <=> UDP-N-acetyl-3-(1-carboxyvinyl)-D-glucosamine + Orthophosphate (R00660, EC 2.5.1.7). Catalysed by UDP-N-acetylglucosamine 1-carboxyvinyltransferase: murA (HZ995_09915).
UDP-N-acetyl-3-(1-carboxyvinyl)-D-glucosamine => UDP-N-acetylmuramate. UDP-N-acetylmuramate + NAD+ <=> UDP-N-acetyl-3-(1-carboxyvinyl)-D-glucosamine + NADH + H+ (R03191, EC 1.3.1.98). Catalysed by UDP-N-acetylmuramate dehydrogenase: murB (HZ995_15835).
UDP-N-acetylmuramoyl-L-alanyl-gamma-D-glutamyl-L-lysine + D-Alanyl-D-alanine => UDPMurNAc(oyl-L-Ala-D-gamma-Glu-L-Lys-D-Ala-D-Ala). ATP + UDP-N-acetylmuramoyl-L-alanyl-gamma-D-glutamyl-L-lysine + D-Alanyl-D-alanine <=> ADP + Orthophosphate + UDPMurNAc(oyl-L-Ala-D-gamma-Glu-L-Lys-D-Ala-D-Ala) (R04573, EC 6.3.2.10). Catalysed by UDP-N-acetylmuramoyl-tripeptide--D-alanyl-D-alanine ligase: murF (HZ995_15900).
UDP-N-acetylmuramoyl-L-alanyl-D-glutamate => UDP-N-acetylmuramoyl-L-alanyl-gamma-D-glutamyl-meso-2,6-diaminopimelate. ATP + UDP-N-acetylmuramoyl-L-alanyl-D-glutamate + meso-2,6-Diaminoheptanedioate <=> ADP + Orthophosphate + UDP-N-acetylmuramoyl-L-alanyl-gamma-D-glutamyl-meso-2,6-diaminopimelate (R02788, EC 6.3.2.13). Catalysed by UDP-N-acetylmuramoyl-L-alanyl-D-glutamate--2,6-diaminopimelate ligase: HZ995_15905.
UDP-N-acetylmuramoyl-L-alanyl-gamma-D-glutamyl-meso-2,6-diaminopimelate + D-Alanyl-D-alanine => UDP-N-acetylmuramoyl-L-alanyl-D-glutamyl-6-carboxy-L-lysyl-D-alanyl-D-alanine. ATP + UDP-N-acetylmuramoyl-L-alanyl-gamma-D-glutamyl-meso-2,6-diaminopimelate + D-Alanyl-D-alanine <=> ADP + Orthophosphate + UDP-N-acetylmuramoyl-L-alanyl-D-glutamyl-6-carboxy-L-lysyl-D-alanyl-D-alanine (R04617, EC 6.3.2.10). Catalysed by UDP-N-acetylmuramoyl-tripeptide--D-alanyl-D-alanine ligase: murF.
UDP-N-acetyl-3-(1-carboxyvinyl)-D-glucosamine => UDP-N-acetylmuramate. UDP-N-acetylmuramate + NADP+ <=> UDP-N-acetyl-3-(1-carboxyvinyl)-D-glucosamine + NADPH + H+ (R03192, EC 1.3.1.98). Catalysed by UDP-N-acetylmuramate dehydrogenase: murB.
trans,trans-Farnesyl diphosphate => di-trans,poly-cis-Undecaprenyl diphosphate. trans,trans-Farnesyl diphosphate + 8 Isopentenyl diphosphate <=> di-trans,poly-cis-Undecaprenyl diphosphate + 8 Diphosphate (R06447, EC 2.5.1.31). Catalysed by undecaprenyl diphosphate synthase: HZ995_15290.

## Other genes on the map
mtgA (HZ995_05460): peptidoglycan glycosyltransferase [K03814; EC 2.4.99.28]
pbpC (HZ995_07115): penicillin-binding protein 1C [K05367; EC 2.4.99.28]
mrdA (HZ995_03380): penicillin-binding protein 2 [K05515; EC 3.4.16.4]
rodA (HZ995_03385): peptidoglycan glycosyltransferase [K05837; EC 2.4.99.28]
dacB (HZ995_03220): serine-type D-Ala-D-Ala carboxypeptidase/endopeptidase (penicillin-binding protein 4) [K07259; EC 3.4.16.4, 3.4.21.-]

The pathway described above: Peptidoglycan biosynthesis - Cognatishimia activa
KEGG pathway cact00550
Class: Metabolism > Glycan biosynthesis and metabolism

Peptidoglycan is a macromolecule made of long aminosugar strands cross-linked by short peptides. It forms the cell wall in bacteria surrounding the cytoplasmic membrane. The glycan strands are typically comprised of repeating N-acetylglucosamine (GlcNAc) and N-acetylmuramic acid (MurNAc) disaccharides. Each MurNAc is linked to a peptide of three to five amino acid residues. Disaccharide subunits are first assembled on the cytoplasmic side of the bacterial membrane on a polyisoprenoid anchor (lipid I and II). Polymerization of disaccharide subunits by transglycosylases and cross-linking of glycan strands by transpeptidases occur on the other side of the membrane. Bacterial cell wall biosynthesis inhibitors form a major class of antibiotics.
